Selenocysteinyl-tRNA(Sec) biosynthesis in Granulicella rosea

Class: Aminoacyl-tRNA biosynthesis. Proteins placed by automatic annotation (unreviewed entries).

Sub-pathway: L-seryl-tRNA(Sec) from L-serine and tRNA(Sec)
Step 1 of 1: serine--tRNA ligase (EC 6.1.1.11). Genes: serS (SAMN05421770_103439, A0A239J4T0)
  tRNA(Sec) + L-serine + ATP = L-seryl-tRNA(Sec) + AMP + diphosphate + H(+) [RHEA:42580]
  tRNA(Ser) + L-serine + ATP = L-seryl-tRNA(Ser) + AMP + diphosphate + H(+) [RHEA:12292]
